Purine nucleoside salvage in Candidatus Methylopumilus planktonicus

Class: Purine metabolism. Proteins placed by automatic annotation (unreviewed entries).

Member: purine-nucleoside phosphorylase (EC 2.4.2.1). Genes: BN1208_0756 (A0A0D6EVI9)
  a purine D-ribonucleoside + phosphate = a purine nucleobase + alpha-D-ribose 1-phosphate [RHEA:19805]
